Pyridoxal 5'-phosphate salvage in Drosophila guanche

Class: Cofactor metabolism. Proteins placed by automatic annotation (unreviewed entries).

Sub-pathway: pyridoxal 5'-phosphate from pyridoxal
Step 1 of 1: pyridoxal kinase (EC 2.7.1.35). Genes: DGUA_6G008162 (A0A3B0JVT7)
  pyridoxal + ATP = pyridoxal 5'-phosphate + ADP + H(+) [RHEA:10224]
  pyridoxine + ATP = pyridoxine 5'-phosphate + ADP + H(+) [RHEA:25108]
  pyridoxamine + ATP = pyridoxamine 5'-phosphate + ADP + H(+) [RHEA:25104]

Not placed at a step:
Other members. Genes: DGUA_6G016584 (A0A3B0JUJ8), DGUA_6G009190 (A0A3B0K0N7), DGUA_6G016583 (A0A3B0KG94)
